# Steroid biosynthesis - Acidisarcina polymorpha
KEGG pathway abas00100
Organism: Acidisarcina polymorpha (Prokaryotes > Bacteria > Acidobacteriota > Acidisarcina)
Derived from the reference map by orthology, which does not show that the pathway is active here.
Class: Metabolism > Lipid metabolism

[Reactions]
trans,trans-Farnesyl diphosphate => Presqualene diphosphate. 2 trans,trans-Farnesyl diphosphate <=> Diphosphate + Presqualene diphosphate (R00702, EC 2.5.1.21). Catalysed by farnesyl-diphosphate farnesyltransferase: ACPOL_3990.
Presqualene diphosphate => Squalene. Presqualene diphosphate + NADPH + H+ <=> Diphosphate + Squalene + NADP+ (R02872, EC 2.5.1.21). Catalysed by farnesyl-diphosphate farnesyltransferase: ACPOL_3990.
